A KEGG organism pathway
Organism: Flavisolibacter ginsenosidimutans (Prokaryotes > Bacteria > Bacteroidota > Flavisolibacter)
The steps and any description are KEGG's general ones. This genome's genes are matched to them by orthology.

[Reactions]
- L-Glutamate => gamma-L-Glutamyl-L-cysteine. ATP + L-Glutamate + L-Cysteine <=> ADP + Orthophosphate + gamma-L-Glutamyl-L-cysteine (R00894, EC 6.3.2.2). Catalysed by glutamate---cysteine ligase / carboxylate-amine ligase: FSB75_06525.
- 5-Oxoproline => L-Glutamate. ATP + 5-Oxoproline + 2 H2O <=> ADP + Orthophosphate + L-Glutamate (R00251, EC 3.5.2.9). Catalysed by 5-oxoprolinase (ATP-hydrolysing) subunit A: FSB75_14435.
- Glutathione => Glutathione disulfide. Hydrogen peroxide + 2 Glutathione <=> Glutathione disulfide + 2 H2O (R00274, EC 1.11.1.9). Catalysed by glutathione peroxidase: FSB75_14880, FSB75_17735.
- Glutathione => Cys-Gly + L-Glutamate. Glutathione + H2O <=> Cys-Gly + L-Glutamate (R00494, EC 3.4.19.13). Catalysed by gamma-glutamyltranspeptidase / glutathione hydrolase: ggt (FSB75_06505).
- Cys-Gly => Glycine + L-Cysteine. Cys-Gly + H2O <=> L-Cysteine + Glycine (R00899, EC 3.4.11.2). Catalysed by aminopeptidase N: FSB75_17655.
- Glutathione + L-Amino acid => (5-L-Glutamyl)-L-amino acid + Cys-Gly. Glutathione + L-Amino acid <=> Cys-Gly + (5-L-Glutamyl)-L-amino acid (R01262, EC 2.3.2.2). Catalysed by gamma-glutamyltranspeptidase / glutathione hydrolase: ggt.
- R-S-Glutathione => R-S-Cysteinylglycine + L-Glutamate. R-S-Glutathione + H2O <=> R-S-Cysteinylglycine + L-Glutamate (R03916, EC 2.3.2.2). Catalysed by gamma-glutamyltranspeptidase / glutathione hydrolase: ggt.
- R-S-Cysteinylglycine => S-Substituted L-cysteine + Glycine. R-S-Cysteinylglycine + H2O <=> S-Substituted L-cysteine + Glycine (R04951, EC 3.4.11.2). Catalysed by aminopeptidase N: FSB75_17655.
- NADP+ => NADPH. Isocitrate + NADP+ <=> 2-Oxoglutarate + CO2 + NADPH + H+ (R00267, EC 1.1.1.42). Catalysed by isocitrate dehydrogenase: FSB75_06195, FSB75_18290.
- NADP+ => NADPH. 6-Phospho-D-gluconate + NADP+ <=> D-Ribulose 5-phosphate + CO2 + NADPH + H+ (R01528, EC 1.1.1.44). Catalysed by 6-phosphogluconate dehydrogenase: gndA (FSB75_17840).
- NADP+ => NADPH. beta-D-Glucose 6-phosphate + NADP+ <=> D-Glucono-1,5-lactone 6-phosphate + NADPH + H+ (R02736, EC 1.1.1.363, 1.1.1.49). Catalysed by glucose-6-phosphate 1-dehydrogenase: FSB75_17830.

Name of this pathway: Glutathione metabolism - Flavisolibacter ginsenosidimutans
KEGG pathway fgg00480
Class: Metabolism > Metabolism of other amino acids
